A KEGG organism pathway
Organism: Actinoplanes ianthinogenes (Prokaryotes > Bacteria > Actinomycetota > Actinoplanes)
Derived from the reference map by orthology, which does not show that the pathway is active here.

Genes
  secY (Aiant_49640): protein translocase subunit SecY [K03076]
  Aiant_49280: hypothetical protein [K03073]
  Aiant_61980: hypothetical protein [K03075]
  secD (Aiant_22320): protein translocase subunit SecD [K03072]
  secF (Aiant_22310): protein-export membrane protein SecF [K03074]
  Aiant_22330: hypothetical protein [K03210]
  yidC (Aiant_33580): protein translocase component YidC [K03217]
  Aiant_42780: hypothetical protein [K03217]
  secA_1 (Aiant_10760): protein translocase subunit SecA [K03070; EC 7.4.2.8]
  secA_2 (Aiant_52470): protein translocase subunit SecA [K03070; EC 7.4.2.8]
  ffh (Aiant_31250): signal recognition particle protein [K03106; EC 3.6.5.4]
  ftsY (Aiant_31450): signal recognition particle receptor FtsY [K03110]
  Aiant_09980: hypothetical protein [K03116]
  Aiant_36970: hypothetical protein [K03117]
  tatC (Aiant_09970): Sec-independent protein translocase protein TatC [K03118]
  Aiant_31120: hypothetical protein [K03100; EC 3.4.21.89]
  lepB (Aiant_31130): signal peptidase I [K03100; EC 3.4.21.89]
  Aiant_33440: hypothetical protein [K03100; EC 3.4.21.89]
  Aiant_61060: hypothetical protein [K03101; EC 3.4.23.36]
  Aiant_81460: hypothetical protein [K03101; EC 3.4.23.36]
  Aiant_49860: hypothetical protein [K13280; EC 3.4.21.89]

Name of this pathway: Protein export - Actinoplanes ianthinogenes
KEGG pathway aih03060
Class: Genetic Information Processing > Folding, sorting and degradation

The protein export is the active transport of proteins from the cytoplasm to the exterior of the cell, or to the periplasmic compartment in Gram-negative bacteria. The sec dependent pathway is the general protein export system that transports newly synthesized proteins into or across the cell membrane. The translocation channel is formed from a conserved trimeric membrane protein complex, called the Sec61/SecY complex. The twin-arginine translocation (Tat) pathway is another protein transport system that transports folded proteins in bacteria, archaea, and chloroplasts. Many Tat systems comprise three functionally different membrane proteins, TatA, TatB, and TatC, but TatA and TatE seem to have overlapping functions, with TatA having by far the more important role.
